A KEGG organism pathway
Organism: Fusobacterium pseudoperiodonticum (Prokaryotes > Bacteria > Fusobacteriota > Fusobacterium)
Projected from a reference pathway through KEGG orthologs, so not all of it need apply to this organism.

Reaction sequence 1:
1. GTP => 2,5-Diamino-6-(5-phospho-D-ribosylamino)pyrimidin-4(3H)-one. GTP + 4 H2O <=> Formate + 2,5-Diamino-6-(5-phospho-D-ribosylamino)pyrimidin-4(3H)-one + 2 Orthophosphate (R00425, EC 3.5.4.25). Catalysed by 3,4-dihydroxy 2-butanone 4-phosphate synthase / GTP cyclohydrolase II: CTM68_02620.
2. 2,5-Diamino-6-(5-phospho-D-ribosylamino)pyrimidin-4(3H)-one => 5-Amino-6-(5'-phosphoribosylamino)uracil. 2,5-Diamino-6-(5-phospho-D-ribosylamino)pyrimidin-4(3H)-one + H2O <=> 5-Amino-6-(5'-phosphoribosylamino)uracil + Ammonia (R03459, EC 3.5.4.26). Catalysed by diaminohydroxyphosphoribosylaminopyrimidine deaminase / 5-amino-6-(5-phosphoribosylamino)uracil reductase: ribD (CTM68_02635).
3. 5-Amino-6-(5'-phosphoribosylamino)uracil => 5-Amino-6-(5'-phospho-D-ribitylamino)uracil. 5-Amino-6-(5'-phospho-D-ribitylamino)uracil + NADP+ <=> 5-Amino-6-(5'-phosphoribosylamino)uracil + NADPH + H+ (R03458, EC 1.1.1.193). Catalysed by diaminohydroxyphosphoribosylaminopyrimidine deaminase / 5-amino-6-(5-phosphoribosylamino)uracil reductase: ribD.
4. 5-Amino-6-(5'-phospho-D-ribitylamino)uracil => 5-Amino-6-(1-D-ribitylamino)uracil. 5-Amino-6-(5'-phospho-D-ribitylamino)uracil + H2O <=> 5-Amino-6-(1-D-ribitylamino)uracil + Orthophosphate (R07280, EC 3.1.3.104). Catalysed by 5-amino-6-(5-phospho-D-ribitylamino)uracil phosphatase: CTM68_09610.
5. New starting compound: D-Ribulose 5-phosphate => L-3,4-Dihydroxybutan-2-one 4-phosphate. D-Ribulose 5-phosphate <=> L-3,4-Dihydroxybutan-2-one 4-phosphate + Formate (R07281, EC 4.1.99.12). Catalysed by 3,4-dihydroxy 2-butanone 4-phosphate synthase / GTP cyclohydrolase II: CTM68_02620.
6. 5-Amino-6-(1-D-ribitylamino)uracil + L-3,4-Dihydroxybutan-2-one 4-phosphate => 6,7-Dimethyl-8-(D-ribityl)lumazine. 5-Amino-6-(1-D-ribitylamino)uracil + L-3,4-Dihydroxybutan-2-one 4-phosphate <=> 6,7-Dimethyl-8-(D-ribityl)lumazine + 2 H2O + Orthophosphate (R04457, EC 2.5.1.78). Catalysed by 6,7-dimethyl-8-ribityllumazine synthase: CTM68_02640.
7. 6,7-Dimethyl-8-(D-ribityl)lumazine => Riboflavin. 2 6,7-Dimethyl-8-(D-ribityl)lumazine <=> Riboflavin + 5-Amino-6-(1-D-ribitylamino)uracil (R00066, EC 2.5.1.9). Catalysed by riboflavin synthase: CTM68_02625.
8. Riboflavin => FMN. ATP + Riboflavin <=> ADP + FMN (R00549, EC 2.7.1.26). Catalysed by riboflavin kinase / FMN adenylyltransferase: CTM68_09350.
9. FMN => FAD. ATP + FMN <=> Diphosphate + FAD (R00161, EC 2.7.7.2). Catalysed by riboflavin kinase / FMN adenylyltransferase: CTM68_09350.

Further reactions:
Dimethylallyl diphosphate => Dimethylallyl phosphate. Dimethylallyl diphosphate + H2O <=> Dimethylallyl phosphate + Orthophosphate (R12896, EC 3.6.1.-). Catalysed by ADP-ribose diphosphatase: CTM68_10460.

Name of this pathway: Riboflavin metabolism - Fusobacterium pseudoperiodonticum
KEGG pathway fpd00740
Class: Metabolism > Metabolism of cofactors and vitamins

Modules complete in this genome:
Riboflavin biosynthesis, plants and bacteria, GTP => riboflavin/FMN/FAD (M00125)
